Carbohydrate-active enzymes of one genome, by CAZy family (locus or protein name [GenBank protein]).
Glycoside Hydrolases (GH) in 43 proteins; GlycosylTransferases (GT) in 56 proteins; Polysaccharide Lyases (PL) in 1 proteins; Carbohydrate Esterases (CE) in 6 proteins; Carbohydrate-Binding Modules (CBM) in 4 proteins

GH2
  HBA53_16000 [QXF82365.1]
GH3
  HBA53_18165 [QXF82721.1]
  HBA53_07525 [QXF80914.1]
GH13
  HBA53_06520 [QXF80743.1]
  HBA53_01155 (TreZ) [QXF79861.1]
  HBA53_06065 [QXF80675.1]
  HBA53_01190 (TreY) [QXF79865.1]
  HBA53_10540 (TreS) [QXF81436.1]
GH15
  HBA53_11980 (OtsB) [QXF81690.1]
  HBA53_10010 [QXF81344.1]
  HBA53_09850 [QXF81315.1]
  HBA53_00205 [QXF79703.1]
GH19
  HBA53_03195 [QXF83582.1]
GH23
  HBA53_25335 [QXF84418.1]
  HBA53_25100 [QXF84365.1]
  HBA53_23690 [QXF84118.1]
  HBA53_25925 [QXF84550.1]
GH26
  HBA53_22630 [QXF83970.1]
GH39
  HBA53_18410 [QXF82760.1]
  HBA53_18420 [QXF83885.1]
GH57
  HBA53_22745 [QXF83974.1]
GH63
  HBA53_14735 [QXF82145.1]
GH65
  HBA53_02685 [QXF80123.1]
  HBA53_24505 [QXF84246.1]
GH76
  HBA53_19075 [QXF82860.1]
GH77
  HBA53_07000 (MalQ) [QXF80824.1]
GH88
  HBA53_16770 [QXF82498.1]
GH140
  HBA53_17665 [QXF82639.1]
GH154
  HBA53_18750 (fragment) [QXF82809.1]
GH178
  HBA53_10810 [QXF81485.1]
GHnc
  HBA53_08095 [QXF81010.1]
  HBA53_09290 [QXF81216.1]
  HBA53_03415 [QXF80232.1]
  HBA53_08930 [QXF81152.1]
  HBA53_10310 [QXF81397.1]
  HBA53_20135 [QXF83046.1]
  HBA53_22335 [QXF83434.1]
  HBA53_18340 [QXF82750.1]
  HBA53_09055 [QXF83702.1]
  HBA53_08315 [QXF83688.1]
GT1
  HBA53_07735 [QXF80949.1]
  HBA53_21495 [QXF83287.1]
  HBA53_04875 [QXF83617.1]
GT2
  HBA53_20855 (MftF) [QXF83171.1]
  HBA53_00960 [QXF79828.1]
  HBA53_20930 [QXF83186.1]
  HBA53_13580 [QXF81953.1]
  HBA53_10505 [QXF81432.1]
  HBA53_13315 [QXF81911.1]
  HBA53_22620 [QXF83474.1]
  HBA53_02410 [QXF80078.1]
  HBA53_13275 [QXF81904.1]
  HBA53_18350 [QXF82751.1]
  HBA53_13470 [QXF83771.1]
  HBA53_21945 [QXF83954.1]
GT4
  HBA53_00880 [QXF79816.1]
  HBA53_18120 [QXF82714.1]
  HBA53_18740 (fragment) [QXF82807.1]
  HBA53_19310 [QXF82900.1]
  HBA53_19885 [QXF82999.1]
  HBA53_13555 [QXF81951.1]
  HBA53_08135 (GlgA) [QXF81017.1]
  HBA53_04385 [QXF80396.1]
  HBA53_22740 [QXF83492.1]
  HBA53_10820 [QXF81487.1]
  HBA53_18430 [QXF82762.1]
  HBA53_18725 [QXF82804.1]
  HBA53_18365 [QXF82753.1]
  HBA53_20125 (MshA) [QXF83044.1]
  HBA53_20430 [QXF83098.1]
  HBA53_18730 (fragment) [QXF82805.1]
  HBA53_18445 [QXF83887.1]
GT4+GT4
  HBA53_13560 [QXF83773.1]
GT20
  HBA53_19900 [QXF83002.1]
  HBA53_11375 [QXF81581.1]
GT26
  HBA53_13600 [QXF81956.1]
GT28
  HBA53_01040 (MurG) [QXF79842.1]
GT35
  HBA53_06515 [QXF80742.1]
GT39
  HBA53_09355 [QXF81228.1]
GT51
  HBA53_14905 [QXF82174.1]
  HBA53_14950 [QXF83809.1]
  HBA53_12470 [QXF83751.1]
GT53
  HBA53_13410 [QXF81926.1]
  HBA53_22655 [QXF83479.1]
  HBA53_13405 [QXF81925.1]
GT81
  HBA53_08160 [QXF81021.1]
GT83
  HBA53_13310 [QXF81910.1]
GT85
  HBA53_13360 [QXF83766.1]
GT87
  HBA53_14170 [QXF82046.1]
  HBA53_08295 (fragment) [QXF83686.1]
GT89
  HBA53_13455 [QXF81934.1]
GT119
  HBA53_01035 (FtsW) [QXF83542.1]
  HBA53_14270 [QXF82065.1]
  HBA53_07310 [QXF80881.1]
GTnc
  HBA53_03045 [QXF80178.1]
  HBA53_19300 [QXF82898.1]
PL12
  HBA53_13575 [QXF83774.1]
CE1
  HBA53_13445 [QXF81932.1]
  HBA53_13450 [QXF81933.1]
  HBA53_10605 [QXF83724.1]
CE4
  HBA53_19225 [QXF82889.1]
CE14
  HBA53_08265 (MshB) [QXF81039.1]
  HBA53_08915 (McA) [QXF83699.1]
CBM48+GH13
  HBA53_01195 (GlgX) [QXF79866.1]
  HBA53_22690 (GlgX) [QXF83972.1]
  HBA53_06525 (GlgB) [QXF83649.1]
CBM50+CBM50+CBM50+CBM50
  HBA53_02735 [QXF80132.1]

Name of this entry: Rhodococcus pyridinivorans YC-JH2.